Molybdopterin biosynthesis in Micromonospora arida

Class: Cofactor biosynthesis. Proteins placed by automatic annotation (unreviewed entries).

Member: molybdopterin molybdotransferase (EC 2.10.1.1). Genes: DLJ58_33315 (A0A3N9WJL6), DLJ58_28080 (A0A3N9WUD2)
  adenylyl-molybdopterin + molybdate = Mo-molybdopterin + AMP + H(+) [RHEA:35047]
Member: GTP 3',8-cyclase (EC 4.1.99.22). Genes: moaA (DLJ58_23480, A0A3N9XH89)
  GTP + AH2 + S-adenosyl-L-methionine = (8S)-3',8-cyclo-7,8-dihydroguanosine 5'-triphosphate + 5'-deoxyadenosine + L-methionine + A + H(+) [RHEA:49576]
Member: cyclic pyranopterin monophosphate synthase (EC 4.6.1.17). Genes: moaC (DLJ58_28070, A0A3N9WU73)
  (8S)-3',8-cyclo-7,8-dihydroguanosine 5'-triphosphate = cyclic pyranopterin phosphate + diphosphate [RHEA:49580]
